DTTP biosynthesis in Mucilaginibacter ginsenosidivorax

Class: Pyrimidine metabolism. Proteins placed by automatic annotation (unreviewed entries).

Member: thymidylate synthase (EC 2.1.1.45). Genes: thyA (FSB76_04685, A0A5B8VUK5)
  dUMP + (6R)-5,10-methylene-5,6,7,8-tetrahydrofolate = 7,8-dihydrofolate + dTMP [RHEA:12104]
